Organism: Streptomyces roseirectus. Proteins placed by automatic annotation (unreviewed entries).

Other members. Genes: prcB (IAG44_05560, A0A7H0I852), pup (IAG44_32280, A0A7H0ILL0), prcB (IAG44_32290, A0A7H0ILL2), prcA (IAG44_32295, A0A7H0ILL3), pafA (IAG44_32310, A0A7H0ILL6)

Pathway: proteasomal Pup-dependent pathway (protein degradation) in Streptomyces roseirectus.
